Lysine degradation - Streptomyces bathyalis
KEGG pathway sbat00310
Organism: Streptomyces bathyalis (Prokaryotes > Bacteria > Actinomycetota > Streptomyces)
Derived from the reference map by orthology, which does not show that the pathway is active here.
Class: Metabolism > Amino acid metabolism

## Lysine degradation, bacteria, L-lysine => glutarate => succinate/acetyl-CoA (module M00957, partly present)
Step 1: L-Lysine => 5-Aminopentanamide. L-Lysine + Oxygen <=> 5-Aminopentanamide + CO2 + H2O (R00449, EC 1.13.12.2). Catalysed by lysine 2-monooxygenase: G4Z16_29730.
Step 2: 5-Aminopentanamide => 5-Aminopentanoate. 5-Aminopentanamide + H2O <=> 5-Aminopentanoate + Ammonia (R02273, EC 3.5.1.30). Catalysed by 5-aminopentanamidase: G4Z16_29725.
Step 3: 5-Aminopentanoate <=> 5-Oxopentanoate. 5-Aminopentanoate + 2-Oxoglutarate <=> 5-Oxopentanoate + L-Glutamate (R02274, EC 2.6.1.48). Catalysed by 4-aminobutyrate aminotransferase / (S)-3-amino-2-methylpropionate transaminase / 5-aminovalerate transaminase: gabT (G4Z16_07635).
Step 4: 5-Oxopentanoate <=> Glutarate. 5-Oxopentanoate + NAD+ + H2O <=> Glutarate + NADH + H+ (R02401, EC 1.2.1.20). Catalysed by succinate-semialdehyde dehydrogenase / glutarate-semialdehyde dehydrogenase: G4Z16_11780, G4Z16_27135.
Step 5: Glutarate + 2-Oxoglutarate => (S)-2-Hydroxyglutarate + Succinate. Reaction R12216. No gene is listed for this step.
Step 6: (S)-2-Hydroxyglutarate => 2-Oxoglutarate. (S)-2-Hydroxyglutarate + Quinone <=> 2-Oxoglutarate + Hydroquinone (R12217, EC 1.1.5.13). Catalysed by (S)-2-hydroxyglutarate dehydrogenase: lhgO (G4Z16_18085).
Step 7: From the product of step 4: Glutarate => Glutaryl-CoA. Reaction R13035. No gene is listed for this step.
Step 8: Glutaryl-CoA => Crotonoyl-CoA. Glutaryl-CoA + Electron-transferring flavoprotein <=> Crotonoyl-CoA + Reduced electron-transferring flavoprotein + CO2 (R02488, EC 1.3.8.6). Catalysed by glutaryl-CoA dehydrogenase: G4Z16_25575.
Step 9: Crotonoyl-CoA => (S)-3-Hydroxybutanoyl-CoA. (S)-3-Hydroxybutanoyl-CoA <=> Crotonoyl-CoA + H2O (R03026, EC 4.2.1.17). Catalysed by enoyl-CoA hydratase: G4Z16_08700; 3-hydroxyacyl-CoA dehydrogenase / enoyl-CoA hydratase / 3-hydroxybutyryl-CoA epimerase: G4Z16_03660.
Step 10: (S)-3-Hydroxybutanoyl-CoA <=> Acetoacetyl-CoA. (S)-3-Hydroxybutanoyl-CoA + NAD+ <=> Acetoacetyl-CoA + NADH + H+ (R01975, EC 1.1.1.35). Catalysed by 3-hydroxyacyl-CoA dehydrogenase / enoyl-CoA hydratase / 3-hydroxybutyryl-CoA epimerase: G4Z16_03660.
Step 11: Acetoacetyl-CoA => Acetyl-CoA. 2 Acetyl-CoA <=> CoA + Acetoacetyl-CoA (R00238, EC 2.3.1.9). Catalysed by acetyl-CoA C-acetyltransferase: G4Z16_03200, G4Z16_03665, G4Z16_08945, G4Z16_12700, G4Z16_21225.

## Further reactions
* [Dihydrolipoyllysine-residue succinyltransferase] S-glutaryldihydrolipoyllysine => Glutaryl-CoA. Glutaryl-CoA + Enzyme N6-(dihydrolipoyl)lysine <=> CoA + [Dihydrolipoyllysine-residue succinyltransferase] S-glutaryldihydrolipoyllysine (R02571, EC 2.3.1.61). Catalysed by 2-oxoglutarate dehydrogenase E2 component (dihydrolipoamide succinyltransferase): G4Z16_23935.
* Enzyme N6-(dihydrolipoyl)lysine => Enzyme N6-(lipoyl)lysine. Enzyme N6-(dihydrolipoyl)lysine + NAD+ <=> Enzyme N6-(lipoyl)lysine + NADH + H+ (R07618, EC 1.8.1.4). Catalysed by dihydrolipoyl dehydrogenase: lpdA (G4Z16_25795).
* 4-Trimethylammoniobutanal => 4-Trimethylammoniobutanoate. 4-Trimethylammoniobutanal + NAD+ + H2O <=> 4-Trimethylammoniobutanoate + NADH + H+ (R03283, EC 1.2.1.3). Catalysed by aldehyde dehydrogenase (NAD+): G4Z16_01515, G4Z16_11195, G4Z16_13570, G4Z16_27930.
